Organism: Zea mays Ki11
Source: MaizeGDB_E2P2_Ki11 E2P2 pathway table (computationally predicted pathway/genome database)

Steps:
1. H+ + L-serine => ethanolamine + CO2 (EC 4.1.1)
   no enzyme is linked to this step in the database
2. ethanolamine + ATP => H+ + O-phosphoethanolamine + ADP (EC 2.7.1.82)
   enzyme: ethanolamine kinase, encoded by Zm00030ab027320, Zm00030ab099970, Zm00030ab154960, Zm00030ab294940, Zm00030ab315630, Zm00030ab339900
3. H+ + O-phosphoethanolamine + CTP => CDP-ethanolamine + diphosphate (EC 2.7.7.14)
   enzyme: ethanolamine-phosphate cytidylyltransferase, encoded by Zm00030ab093600, Zm00030ab196890, Zm00030ab417980
4. a 1,2-diacyl-sn-glycerol + CDP-ethanolamine => a phosphatidylethanolamine + CMP + H+ (EC 2.7.8.1)
   enzyme: ethanolaminephosphotransferase, encoded by Zm00030ab231480, Zm00030ab279530

Genes (11): Zm00030ab027320, Zm00030ab099970, Zm00030ab154960, Zm00030ab294940, Zm00030ab315630, Zm00030ab339900, Zm00030ab093600, Zm00030ab196890, Zm00030ab417980, Zm00030ab231480, Zm00030ab279530

This is the pathway phosphatidylethanolamine biosynthesis II

Identifier: PWY4FS-6
Synonyms: Kennedy pathway
Pathway class: Phosphatidylethanolamine Biosynthesis
Evidence in the reference record: computational

Summary (from the reference record of this pathway):
Phospholipids are the major structural components of biological membranes in plants, animals, and yeasts. In plants, phospholipids predominate extra-chloroplast membranes including the plasma membrane, mitochondria membrane, endoplasmic reticulum, and microsomal membrane, with phosphatidylcholine and phosphatidylethanolamine being the major constituents. Phospholipids are mostly synthesized in the endoplasmic reticulum membrane. Once synthesized, they are transported to other phospholipid containing membranes. There are at least three different pathways contribute to phosphatidylethanolamine biosynthesis, the decarboxylation pathway (phosphatidylserine and phosphatidylethanolamine biosynthesis I), the phosphoethanolamine transfer pathway (depicted here), and the base (head group) exchange reaction (a phosphatidylethanolamine + L-serine <=> a phosphatidylserine + ethanolamine). The phosphoethanolamine transfer pathway (this one) is believed to be the major pathway in phosphatidylserine biosynthesis.
